EMBL GEMs Nitratireductor indicus C115: Aromatic Compounds Degradation, B Ketoadipate pathway
Organism: Nitratireductor indicus C115
5 reactions and 5 genes.
The model file names no subsystems; reactions are grouped by the subsystem or pathway that their identifiers have in BiGG, VMH, KEGG or MetaCyc, so a group may be only a fragment of its pathway.

1. Catechol 1,2-dioxygenase; (CATDOX), EC 1.13.11.1
   O2 + Catechol -> 2 H+ + Cis,cis-Muconate  (cytosol)
   Genes: WP_009756323.1

2. Muconate cycloisomerase (MUCCYCI), EC 5.5.1.1
   H+ + Cis,cis-Muconate <-> Mucolactone  (cytosol)
   Genes: WP_009756321.1

3. Mucolactone isomerase (MUCLI), EC 5.3.3.4
   Mucolactone <-> 5-Oxo-4,5-dihydrofuran-2-acetate  (cytosol)

4. 3-oxoadipate enol-lactone hydrolase (OXOAEL), EC 3.1.1.24
   H2O + 5-Oxo-4,5-dihydrofuran-2-acetate -> H+ + 3-Oxoadipate  (cytosol)
   Genes: WP_009451637.1

5. 3-oxoadipate CoA-transferase (3OADPCOAT), EC 2.8.3.6
   Succinyl-CoA + 3-Oxoadipate -> 3-Oxoadipyl-CoA + Succinate  (cytosol)
   Genes: WP_009756329.1 and WP_009756330.1

Genes: WP_009756329.1, WP_009756330.1, WP_009756323.1, WP_009756321.1, WP_009451637.1